LOC103866472 targets
Brassica rapa, PlantRegMap

Product: probable WRKY transcription factor 46
Method: promoter motif matches that lie in conserved elements or pass the FunTFBS conservation filter

Targets with a functional binding site (FunTFBS) (60):
LOC103827767, LOC103827975, LOC103827994, LOC103828369, LOC103829946, LOC103829985, LOC103834742, LOC103836015, LOC103836036, LOC103836037, LOC103836983, LOC103837613, LOC103837915, LOC103838458, LOC103838540, LOC103838823, LOC103839976, LOC103841133, LOC103841408, LOC103841834, LOC103841957, LOC103843534, LOC103844592, LOC103846143, LOC103846736,
LOC103846877, LOC103847096, LOC103849638, LOC103850442, LOC103851530, LOC103852025, LOC103852857, LOC103853941, LOC103854248, LOC103854904, LOC103855024, LOC103855228, LOC103855299, LOC103855670, LOC103857073, LOC103857549, LOC103857714, LOC103857715, LOC103858903, LOC103859493, LOC103859674, LOC103861341, LOC103862190, LOC103863085, LOC103863284,
LOC103864004, LOC103866643, LOC103866649, LOC103868142, LOC103868426, LOC103870545, LOC103871157, LOC103871908, LOC103873831, LOC103874209

Targets with a motif in a conserved element (263):
LOC103875264, LOC103860391, LOC103827839, LOC103869563, LOC103864054, LOC103850399, LOC103858016, LOC103872332, LOC103830278, LOC103846398, LOC103841767, LOC103843999, LOC103838157, LOC103858773, LOC103859358, LOC103843462, LOC103837890, LOC103840664, LOC103851032, LOC103835396, LOC103866138, LOC103866742, LOC103844781, LOC103834053, LOC103849577,
LOC103838695, LOC103872000, LOC103866989, LOC103830823, LOC103836363, LOC103832153, LOC103836054, LOC103851516, LOC103858885, LOC103867881, LOC103855738, LOC103834051, LOC103837908, LOC103871251, LOC103844049, LOC103842492, LOC103832924, LOC103874309, LOC103843972, LOC103832562, LOC103835070, LOC103839483, LOC103866627, LOC103838873, LOC103873260,
LOC103857852, LOC103858351, LOC103841489, LOC103875327, LOC103858437, LOC103841882, LOC103836765, LOC103854980, LOC103852661, LOC103864449, LOC103847106, LOC103867852, LOC103871727, LOC103838237, LOC103869910, LOC103843132, LOC103874964, LOC103843962, LOC103835283, LOC103843416, LOC103831333, LOC103863503, LOC103850676, LOC103831657, LOC103847562,
LOC103850985, LOC103866191, LOC103863880, LOC103840394, LOC103867773, LOC103846378, LOC103836850, LOC103861834, LOC103857597, LOC103837261, LOC103840712, LOC103844693, LOC103871061, LOC103846471, LOC103829505, LOC103857257, LOC103873576, LOC103858829, LOC103865544, LOC103834992, LOC103854283, LOC103855985, LOC103841290, LOC103861787, LOC103842978,
LOC103832485, LOC103867182, LOC103873129, LOC103836641, LOC103838169, LOC103847460, LOC103844981, LOC103847368, LOC103855225, LOC103873828, LOC103858009, LOC103872823, LOC103875265, LOC103842251, LOC103849438, LOC103852483, LOC103843010, LOC103834950, LOC103840056, LOC103829190, LOC103859319, LOC103854882, LOC103853836, LOC103837012, LOC103829020,
LOC103850132, LOC103846518, LOC103843347, LOC103853261, LOC103868642, LOC103859921, LOC103838095, LOC103869628, LOC103869222, LOC103874009, LOC103830738, LOC103855025, LOC103868300, LOC103873232, LOC103866819, LOC103872855, LOC103838662, LOC103843974, LOC103855005, LOC103852198, LOC103867399, LOC103851321, LOC103847463, LOC103836326, LOC103832379,
LOC103860500, LOC103871717, LOC103836130, LOC103839772, LOC103845517, LOC103861199, LOC103861588, LOC103858132, LOC103840734, LOC103865707, LOC103832492, LOC103870283, LOC103844000, LOC103844694, LOC103874104, LOC103834974, LOC103863886, LOC103837300, LOC103830561, LOC103833297, LOC103843209, LOC103837642, LOC103839514, LOC103850908, LOC103866137,
TRNAP-UGG, LOC103861434, LOC103871753, LOC103839982, LOC103846622, LOC103862424, TRNAR-CCU, LOC103848475, LOC103845921, LOC103868546, LOC103837219, LOC103846604, LOC103874952, LOC103850622, LOC103860317, LOC103870218, LOC103866106, LOC103871255, LOC103835844, LOC103842838, LOC103858887, LOC103850065, LOC103832575, LOC103835328, LOC103858720,
LOC103857044, LOC103856052, LOC103842607, LOC103854501, LOC103865859, LOC103846522, LOC103863411, LOC103857982, LOC103852866, LOC103862536, LOC103834808, LOC103861647, LOC103861149, LOC103874676, LOC103850960, LOC103840064, LOC103872175, LOC103859616, LOC103846676, LOC103844785, LOC103834616, TRNAS-AGA, LOC103838747, LOC103838086, LOC103849855,
LOC103856909, LOC103832528, LOC103841056, LOC103860247, LOC103872642, TRNAA-CGC, LOC103838034, LOC103836451, LOC103831187, LOC103857366, LOC103861973, LOC103866066, LOC103864912, LOC103872128, LOC103837614, LOC103834273, LOC103832144, LOC103859774, LOC103842715, LOC103874775, LOC103853069, LOC103868491, LOC103867886, LOC103874354, LOC103865146,
LOC103830437, LOC103829559, LOC103851662, LOC103828084, LOC103834508, LOC103843870, LOC103863457, LOC103832358, LOC103850658, LOC103857888, LOC103829630, LOC103834091, LOC103857952
